L-arginine biosynthesis in Pseudoalteromonas denitrificans DSM 6059

Class: Amino-acid biosynthesis. Proteins placed by automatic annotation (unreviewed entries).

Sub-pathway: N(2)-acetyl-L-ornithine from L-glutamate
Step 3 of 4: N-acetyl-gamma-glutamyl-phosphate reductase (EC 1.2.1.38). Genes: argC (SAMN02745724_02256, A0A1I1L4W0)
  N-acetyl-L-glutamate 5-semialdehyde + phosphate + NADP(+) = N-acetyl-L-glutamyl 5-phosphate + NADPH + H(+) [RHEA:21588]
Step 4 of 4: acetylornithine transaminase (EC 2.6.1.11). Genes: argD (SAMN02745724_01047, A0A1I1GWF1), argD (SAMN02745724_01879, A0A1I1JX48)
  N(2)-acetyl-L-ornithine + 2-oxoglutarate = N-acetyl-L-glutamate 5-semialdehyde + L-glutamate [RHEA:18049]

Sub-pathway: carbamoyl phosphate from bicarbonate
Step 1 of 1: carbamoyl-phosphate synthase (glutamine-hydrolyzing) (EC 6.3.5.5). Genes: carA (SAMN02745724_02985, A0A1I1NA91)
  hydrogencarbonate + L-glutamine + 2 ATP + H2O = carbamoyl phosphate + L-glutamate + 2 ADP + phosphate + 2 H(+) [RHEA:18633]
  L-glutamine + H2O = L-glutamate + NH4(+) [RHEA:15889]
Step 1 of 1: carbamoyl-phosphate synthase (glutamine-hydrolyzing) (EC 6.3.5.5); carbamoyl-phosphate synthase (ammonia) (EC 6.3.4.16). Genes: carB (SAMN02745724_02986, A0A1I1N9B4)
  hydrogencarbonate + L-glutamine + 2 ATP + H2O = carbamoyl phosphate + L-glutamate + 2 ADP + phosphate + 2 H(+) [RHEA:18633]
  hydrogencarbonate + NH4(+) + 2 ATP = carbamoyl phosphate + 2 ADP + phosphate + 2 H(+) [RHEA:18029]

Sub-pathway: L-arginine from L-ornithine and carbamoyl phosphate
Step 2 of 3: argininosuccinate synthase (EC 6.3.4.5). Genes: argG (SAMN02745724_02259, A0A1I1L535)
  L-citrulline + L-aspartate + ATP = 2-(N(omega)-L-arginino)succinate + AMP + diphosphate + H(+) [RHEA:10932]
Step 3 of 3: argininosuccinate lyase (EC 4.3.2.1); amino-acid N-acetyltransferase (EC 2.3.1.1). Genes: argH (SAMN02745724_02260, A0A1I1L6Q7)
  2-(N(omega)-L-arginino)succinate = fumarate + L-arginine [RHEA:24020]
  L-glutamate + acetyl-CoA = N-acetyl-L-glutamate + CoA + H(+) [RHEA:24292]

Not placed at a step:
Other members. Genes: argR (SAMN02745724_00122, A0A1I1DYP6), argR (SAMN02745724_00575, A0A1I1FBS6)
